Organism: Orthonyx spaldingii. Proteins placed by automatic annotation (unreviewed entries).

Member: cholesterol monooxygenase (side-chain-cleaving) (EC 1.14.15.6). Genes: Cyp11a1_0 (ORTSPA_R11150, A0A7K8GGW6), Cyp11a1_1 (ORTSPA_R15485, A0A7K8GH42)
  6 reduced [adrenodoxin] + cholesterol + 3 O2 + 6 H(+) = 4-methylpentanal + pregnenolone + 6 oxidized [adrenodoxin] + 4 H2O [RHEA:35739]

Pathway: C21-steroid hormone metabolism (lipid metabolism) in Orthonyx spaldingii.
